Organism: Populus trichocarpa
Source: MapMan bin assignment (PLAZA 5.0)

Outer envelope insertion system (2):
LOC18098187 Potri.004G210100

Outer envelope TOC system (17):
LOC18094246, LOC18099911, LOC18101786, LOC18101787, LOC18102269, LOC18111077, LOC7453634, LOC7462499, LOC7465382, LOC7465391, LOC7471599, LOC7477772, LOC7478308, LOC7486826, LOC7487761, LOC7494262, LOC7494263

Inner envelope TIC system (32):
LOC112325220, LOC127903881, LOC127903901, LOC127904136, LOC18097666, LOC18099026, LOC18102652, LOC18104899, LOC18106637, LOC18107367, LOC18107368, LOC7456397, LOC7458992, LOC7461193, LOC7462443, LOC7464724, LOC7465437, LOC7465871, LOC7468374, LOC7472690, LOC7472763, LOC7474057, LOC7477632, LOC7478412, LOC7478618,
LOC7479723, LOC7482074, LOC7488715, LOC7489166, LOC7493557, LOC7498132, Potri.019G028400

Inner envelope Sec2 post-import insertion system (3):
- LOC7467860 (protein translocase subunit SECA2, chloroplastic)
- LOC7470419 (uncharacterized LOC7470419)
- LOC7480700 (preprotein translocase subunit SCY2, chloroplastic)

Thylakoid membrane Sec1 system (4):
LOC7465997, LOC7455389, LOC7467495, LOC7493346

Thylakoid membrane Tat system (5):
- LOC18098968 (sec-independent protein translocase protein TATA, chloroplastic)
- LOC7474062 (sec-independent protein translocase protein TATB, chloroplastic)
- LOC7474607 (sec-independent protein translocase protein TATA, chloroplastic)
- LOC7475552 (sec-independent protein translocase protein TATC, chloroplastic)
- LOC7484923 (sec-independent protein translocase protein TATB, chloroplastic)

Thylakoid membrane SRP insertion system (10):
LOC18095939, LOC7460728, LOC7464911, LOC7465123, LOC7465265, LOC7472092, LOC7480942, LOC7489267, LOC7489439, LOC7492249

MapMan bin: Protein translocation > chloroplast
Identifier: 23.1
Parent bin: Protein translocation
Child terms with annotated genes: Protein translocation > chloroplast > outer envelope insertion system (2); Protein translocation > chloroplast > outer envelope TOC translocation system (17); Protein translocation > chloroplast > inner envelope TIC translocation system (32); Protein translocation > chloroplast > inner envelope Sec2 post-import insertion system (3); Protein translocation > chloroplast > thylakoid membrane Sec1 translocation system (4); Protein translocation > chloroplast > thylakoid membrane Tat translocation system (5); Protein translocation > chloroplast > thylakoid membrane SRP insertion system (10)
